GMP biosynthesis in Nesterenkonia sandarakina

Class: Purine metabolism. Proteins placed by automatic annotation (unreviewed entries).

Sub-pathway: GMP from XMP (L-Gln route)
Step 1 of 1: GMP synthase (glutamine-hydrolyzing) (EC 6.3.5.2). Genes: guaA (BCL67_103185, A0A2T0YS20), guaA (HNR11_000113, A0A7Z0E637)
  XMP + L-glutamine + ATP + H2O = GMP + L-glutamate + AMP + diphosphate + 2 H(+) [RHEA:11680]
